Alanine and Aspartate Metabolism in Aneurinibacillus terranovensis DSM 18919
Subsystem of EMBL GEMs Aneurinibacillus terranovensis DSM 18919, a genome-scale metabolic model of Aneurinibacillus terranovensis DSM 18919. It holds 6 reactions and 13 genes.
The model file names no subsystems; reactions are grouped by the subsystem or pathway that their identifiers have in BiGG, VMH, KEGG or MetaCyc, so a group may be only a fragment of its pathway.

1. Alanine racemase, EC 5.1.1.1
   L-Alanine ⇌ D-Alanine  (cytosol)
   Genes: WP_035101238.1

2. L-alanine transaminase, EC 2.6.1.2
   2-Oxoglutarate + L-Alanine ⇌ L-Glutamate + Pyruvate  (cytosol)
   Genes: WP_027415185.1 or WP_027417765.1

3. Aspartate transaminase, EC 2.6.1.1
   2-Oxoglutarate + L-Aspartate ⇌ L-Glutamate + Oxaloacetate  (cytosol)
   Genes: WP_027415444.1 or WP_027417389.1 or WP_027417534.1

4. L-asparaginase, EC 3.5.1.38
   L-Asparagine + H2O → L-Aspartate + Ammonium  (cytosol)
   Genes: WP_027417463.1

5. Asparagine synthase (glutamine-hydrolysing), EC 6.3.5.4
   L-Aspartate + ATP + L-Glutamine + H2O → AMP + L-Asparagine + L-Glutamate + H+ + Diphosphate  (cytosol)
   Genes: WP_027416445.1 or WP_081413506.1

6. L-aspartase, EC 4.3.1.1
   L-Aspartate → Fumarate + Ammonium  (cytosol)
   Genes: WP_027414993.1 or WP_027417744.1 or WP_035102105.1 or WP_081413532.1

Genes: WP_035101238.1, WP_027415185.1, WP_027417765.1, WP_027417463.1, WP_027416445.1, WP_081413506.1, WP_027414993.1, WP_027417744.1, WP_035102105.1, WP_081413532.1, WP_027415444.1, WP_027417389.1, WP_027417534.1